EMBL GEMs Methylomicrobium buryatense 5G: Glycerophospholipid metabolism
Organism: Methylomicrobium buryatense 5G
137 reactions and 19 genes.
The model file names no subsystems; reactions are grouped by the subsystem or pathway that their identifiers have in BiGG, VMH, KEGG or MetaCyc, so a group may be only a fragment of its pathway.

reaction | equation | compartment | EC | gene rule | PMID
ACPPAT120: Acyl-(acyl carrier protein):phosphate acyltransferase (C12:0) | Dodecanoyl-ACP (n-C12:0ACP) + H+ + Phosphate → Acyl carrier protein + Dodecanoly-phosphate (n-C12:0) | cytosol | - | WP_083877629.1 or (WP_014148504.1 and WP_083877629.1) | -
APG3PAT120: Acyl-phosphate:glycerol-3-phosphate acyltransferase (C12:0) | Dodecanoly-phosphate (n-C12:0) + Glycerol 3-phosphate → 1-dodecanoyl-sn-glycerol 3-phosphate + H+ + Phosphate | cytosol | - | WP_017841388.1 | -
AGPAT120: 1-tetradecanoyl-sn-glycerol 3-phosphate O-acyltransferase (n-C12:0) | 1-dodecanoyl-sn-glycerol 3-phosphate + Dodecanoyl-ACP (n-C12:0ACP) → Acyl carrier protein + 1,2-didodecanoyl-sn-glycerol 3-phosphate | cytosol | 2.3.1.51 | WP_017839626.1 or WP_017840826.1 | -
DASYN120: CDP-diacylglycerol synthetase (n-C12:0) | CTP + H+ + 1,2-didodecanoyl-sn-glycerol 3-phosphate → CDP-1,2-didodecanoylglycerol + Diphosphate | cytosol | 2.7.7.41 | WP_017840438.1 | -
PGSA120: Phosphatidylglycerol synthase (n-C12:0) | CDP-1,2-didodecanoylglycerol + Glycerol 3-phosphate → CMP + H+ + Phosphatidylglycerophosphate (didodecanoyl, n-C12:0) | cytosol | 2.7.8.5 | WP_040575891.1 | -
PGPP120: Phosphatidylglycerol phosphate phosphatase (n-C14:0) | H2O + Phosphatidylglycerophosphate (didodecanoyl, n-C12:0) → Phosphatidylglycerol (didodecanoyl, n-C12:0) + Phosphate | cytosol | 3.1.3.27 | WP_017840508.1 | -
PSSA120: Phosphatidylserine syntase (n-C12:0) | CDP-1,2-didodecanoylglycerol + L-Serine → CMP + H+ + Phosphatidylserine (didodecanoyl, n-C12:0) | cytosol | 2.7.8.8 | WP_017841189.1 or WP_026130168.1 | -
PSD120: Phosphatidylserine decarboxylase (n-C12:0) | H+ + Phosphatidylserine (didodecanoyl, n-C12:0) → CO2 + Phosphatidylethanolamine (didodecanoyl, n-C12:0) | cytosol | 4.1.1.65 | WP_017839210.1 | -
APH120: Acylphosphatase (C12:0) | Dodecanoly-phosphate (n-C12:0) + H2O → Dodecanoate (n-C12:0) + 2 H+ + Phosphate | cytosol | - | WP_017842470.1 | -
2AGPEAT120: 2-acyl-glycerophospho-ethanolamine acyltransferase (n-C12:0) | 2-Acyl-sn-glycero-3-phosphoethanolamine (n-C12:0) + ATP + Dodecanoate (n-C12:0) → AMP + Phosphatidylethanolamine (didodecanoyl, n-C12:0) + Diphosphate | cytosol | - | WP_017838913.1 | -
2AGPGAT120: 2-acyl-glycerophospho-glycerol acyltransferase (n-C12:0) | 2-Acyl-sn-glycero-3-phosphoglycerol (n-C12:0) + ATP + Dodecanoate (n-C12:0) → AMP + Phosphatidylglycerol (didodecanoyl, n-C12:0) + Diphosphate | cytosol | - | WP_017838913.1 | -
ACPPAT140: Acyl-(acyl carrier protein):phosphate acyltransferase (C14:0) | H+ + Myristoyl-ACP (n-C14:0ACP) + Phosphate → Acyl carrier protein + Tetradecanoyl-phosphate (n-C14:0) | cytosol | - | WP_083877629.1 or (WP_014148504.1 and WP_083877629.1) | -
APG3PAT140: Acyl-phosphate:glycerol-3-phosphate acyltransferase (C14:0) | Glycerol 3-phosphate + Tetradecanoyl-phosphate (n-C14:0) → 1-tetradecanoyl-sn-glycerol 3-phosphate + H+ + Phosphate | cytosol | - | WP_017841388.1 | -
AGPAT140: 1-tetradecanoyl-sn-glycerol 3-phosphate O-acyltransferase (n-C14:0) | 1-tetradecanoyl-sn-glycerol 3-phosphate + Myristoyl-ACP (n-C14:0ACP) → Acyl carrier protein + 1,2-ditetradecanoyl-sn-glycerol 3-phosphate | cytosol | 2.3.1.51 | WP_017839626.1 or WP_017840826.1 | -
DASYN140: CDP-diacylglycerol synthetase (n-C14:0) | CTP + H+ + 1,2-ditetradecanoyl-sn-glycerol 3-phosphate → CDP-1,2-ditetradecanoylglycerol + Diphosphate | cytosol | 2.7.7.41 | WP_017840438.1 | -
PGSA140: Phosphatidylglycerol synthase (n-C14:0) | CDP-1,2-ditetradecanoylglycerol + Glycerol 3-phosphate → CMP + H+ + Phosphatidylglycerophosphate (ditetradecanoyl, n-C14:0) | cytosol | - | WP_040575891.1 | -
PGPP140: Phosphatidylglycerol phosphate phosphatase (n-C14:0) | H2O + Phosphatidylglycerophosphate (ditetradecanoyl, n-C14:0) → Phosphatidylglycerol (ditetradecanoyl, n-C14:0) + Phosphate | cytosol | - | WP_017840508.1 | -
APH140: Acylphosphatase (C14:0) | H2O + Tetradecanoyl-phosphate (n-C14:0) → 2 H+ + Phosphate + Tetradecanoate (n-C14:0) | cytosol | - | WP_017842470.1 | -
2AGPEAT140: 2-acyl-glycerophospho-ethanolamine acyltransferase (n-C14:0) | 2-Acyl-sn-glycero-3-phosphoethanolamine (n-C14:0) + ATP + Tetradecanoate (n-C14:0) → AMP + Phosphatidylethanolamine (ditetradecanoyl, n-C14:0) + Diphosphate | cytosol | - | WP_017838913.1 | -
2AGPGAT140: 2-acyl-glycerophospho-glycerol acyltransferase (n-C14:0) | 2-Acyl-sn-glycero-3-phosphoglycerol (n-C14:0) + ATP + Tetradecanoate (n-C14:0) → AMP + Phosphatidylglycerol (ditetradecanoyl, n-C14:0) + Diphosphate | cytosol | - | WP_017838913.1 | -
ACPPAT141: Acyl-(acyl carrier protein):phosphate acyltransferase (C14:1) | H+ + Phosphate + Cis-tetradec-7-enoyl-[acyl-carrier protein] (n-C14:1) → Acyl carrier protein + Tetradecanoyl-phosphate (n-C14:1) | cytosol | - | WP_083877629.1 or (WP_014148504.1 and WP_083877629.1) | -
APG3PAT141: Acyl-phosphate:glycerol-3-phosphate acyltransferase (C14:1) | Glycerol 3-phosphate + Tetradecanoyl-phosphate (n-C14:1) → 1-tetradec-7-enoyl-sn-glycerol 3-phosphate + H+ + Phosphate | cytosol | - | WP_017841388.1 | -
AGPAT141: 1-tetradec-7-enoyl-sn-glycerol 3-phosphate O-acyltransferase (n-C14:1) | 1-tetradec-7-enoyl-sn-glycerol 3-phosphate + Cis-tetradec-7-enoyl-[acyl-carrier protein] (n-C14:1) → Acyl carrier protein + 1,2-ditetradec-7-enoyl-sn-glycerol 3-phosphate | cytosol | 2.3.1.51 | WP_017839626.1 or WP_017840826.1 | -
DASYN141: CDP-diacylglycerol synthetase (n-C14:1) | CTP + H+ + 1,2-ditetradec-7-enoyl-sn-glycerol 3-phosphate → CDP-1,2-ditetradec-7-enoylglycerol + Diphosphate | cytosol | 2.7.7.41 | WP_017840438.1 | -
PGSA141: Phosphatidylglycerol synthase (n-C14:1) | CDP-1,2-ditetradec-7-enoylglycerol + Glycerol 3-phosphate → CMP + H+ + Phosphatidylglycerophosphate (ditetradec-7-enoyl, n-C14:1) | cytosol | - | WP_040575891.1 | -
PGPP141: Phosphatidylglycerol phosphate phosphatase (n-C14:1) | H2O + Phosphatidylglycerophosphate (ditetradec-7-enoyl, n-C14:1) → Phosphatidylglycerol (ditetradec-7-enoyl, n-C14:1) + Phosphate | cytosol | - | WP_017840508.1 | -
APH141: Acylphosphatase (C14:1) | H2O + Tetradecanoyl-phosphate (n-C14:1) → 2 H+ + Phosphate + Tetradecenoate (n-C14:1) | cytosol | - | WP_017842470.1 | -
2AGPEAT141: 2-acyl-glycerophospho-ethanolamine acyltransferase (n-C14:1) | 2-Acyl-sn-glycero-3-phosphoethanolamine (n-C14:1) + ATP + Tetradecenoate (n-C14:1) → AMP + Phosphatidylethanolamine (ditetradec-7-enoyl, n-C14:1) + Diphosphate | cytosol | - | WP_017838913.1 | -
2AGPGAT141: 2-acyl-glycerophospho-glycerol acyltransferase (n-C14:1) | 2-Acyl-sn-glycero-3-phosphoglycerol (n-C14:1) + ATP + Tetradecenoate (n-C14:1) → AMP + Phosphatidylglycerol (ditetradec-7-enoyl, n-C14:1) + Diphosphate | cytosol | - | WP_017838913.1 | -
ACPPAT160: Acyl-(acyl carrier protein):phosphate acyltransferase (C16:0) | H+ + Palmitoyl-ACP (n-C16:0ACP) + Phosphate → Acyl carrier protein + Hexadecanoyl-phosphate (n-C16:0) | cytosol | - | WP_083877629.1 or (WP_014148504.1 and WP_083877629.1) | -
APG3PAT160: Acyl-phosphate:glycerol-3-phosphate acyltransferase (C16:0) | Glycerol 3-phosphate + Hexadecanoyl-phosphate (n-C16:0) → 1-hexadecanoyl-sn-glycerol 3-phosphate + H+ + Phosphate | cytosol | - | WP_017841388.1 | -
AGPAT160: 1-hexadecanoyl-sn-glycerol 3-phosphate O-acyltransferase (n-C16:0) | 1-hexadecanoyl-sn-glycerol 3-phosphate + Palmitoyl-ACP (n-C16:0ACP) → Acyl carrier protein + 1,2-dihexadecanoyl-sn-glycerol 3-phosphate | cytosol | 2.3.1.51 | WP_017839626.1 or WP_017840826.1 or WP_017841304.1 | -
DASYN160: CDP-diacylglycerol synthetase (n-C16:0) | CTP + H+ + 1,2-dihexadecanoyl-sn-glycerol 3-phosphate → CDP-1,2-dihexadecanoylglycerol + Diphosphate | cytosol | 2.7.7.41 | WP_017840438.1 | -
PGSA160: Phosphatidylglycerol synthase (n-C16:0) | CDP-1,2-dihexadecanoylglycerol + Glycerol 3-phosphate → CMP + H+ + Phosphatidylglycerophosphate (dihexadecanoyl, n-C16:0) | cytosol | 2.7.8.5 | WP_040575891.1 | -
PGPP160: Phosphatidylglycerol phosphate phosphatase (n-C16:0) | H2O + Phosphatidylglycerophosphate (dihexadecanoyl, n-C16:0) → Phosphatidylglycerol (dihexadecanoyl, n-C16:0) + Phosphate | cytosol | 3.1.3.27 | WP_017840508.1 | -
PSSA160: Phosphatidylserine syntase (n-C16:0) | CDP-1,2-dihexadecanoylglycerol + L-Serine → CMP + H+ + Phosphatidylserine (dihexadecanoyl, n-C16:0) | cytosol | 2.7.8.8 | WP_017841189.1 or WP_026130168.1 | -
PSD160: Phosphatidylserine decarboxylase (n-C16:0) | H+ + Phosphatidylserine (dihexadecanoyl, n-C16:0) → CO2 + Phosphatidylethanolamine (dihexadecanoyl, n-C16:0) | cytosol | 4.1.1.65 | WP_017839210.1 | -
APH160: Acylphosphatase (C16:0) | H2O + Hexadecanoyl-phosphate (n-C16:0) → 2 H+ + Hexadecanoate (n-C16:0) + Phosphate | cytosol | - | WP_017842470.1 | -
2AGPEAT160: 2-acyl-glycerophospho-ethanolamine acyltransferase (n-C16:0) | 2-Acyl-sn-glycero-3-phosphoethanolamine (n-C16:0) + ATP + Hexadecanoate (n-C16:0) → AMP + Phosphatidylethanolamine (dihexadecanoyl, n-C16:0) + Diphosphate | cytosol | 2.3.1.40 | WP_017838913.1 | -
2AGPGAT160: 2-acyl-glycerophospho-glycerol acyltransferase (n-C16:0) | 2-Acyl-sn-glycero-3-phosphoglycerol (n-C16:0) + ATP + Hexadecanoate (n-C16:0) → AMP + Phosphatidylglycerol (dihexadecanoyl, n-C16:0) + Diphosphate | cytosol | - | WP_017838913.1 | -
ACPPAT161: Acyl-(acyl carrier protein):phosphate acyltransferase (C16:1) | H+ + Cis-hexadec-9-enoyl-[acyl-carrier protein] (n-C16:1) + Phosphate → Acyl carrier protein + Hexadecanoyl-phosphate (n-C16:1) | cytosol | - | WP_083877629.1 or (WP_014148504.1 and WP_083877629.1) | -
APG3PAT161: Acyl-phosphate:glycerol-3-phosphate acyltransferase (C16:1) | Glycerol 3-phosphate + Hexadecanoyl-phosphate (n-C16:1) → 1-hexadec-9-enoyl-sn-glycerol 3-phosphate + H+ + Phosphate | cytosol | - | WP_017841388.1 | -
AGPAT161: 1-hexadec-7-enoyl-sn-glycerol 3-phosphate O-acyltransferase (n-C16:1) | 1-hexadec-9-enoyl-sn-glycerol 3-phosphate + Cis-hexadec-9-enoyl-[acyl-carrier protein] (n-C16:1) → Acyl carrier protein + 1,2-dihexadec-9-enoyl-sn-glycerol 3-phosphate | cytosol | 2.3.1.51 | WP_017839626.1 or WP_017840826.1 | -
DASYN161: CDP-diacylglycerol synthetase (n-C16:1) | CTP + H+ + 1,2-dihexadec-9-enoyl-sn-glycerol 3-phosphate → CDP-1,2-dihexadec-9-enoylglycerol + Diphosphate | cytosol | 2.7.7.41 | WP_017840438.1 | -
PGSA161: Phosphatidylglycerol synthase (n-C16:1) | CDP-1,2-dihexadec-9-enoylglycerol + Glycerol 3-phosphate → CMP + H+ + Phosphatidylglycerophosphate (dihexadec-9-enoyl, n-C16:1) | cytosol | 2.7.8.5 | WP_040575891.1 | -
PGPP161: Phosphatidylglycerol phosphate phosphatase (n-C16:1) | H2O + Phosphatidylglycerophosphate (dihexadec-9-enoyl, n-C16:1) → Phosphatidylglycerol (dihexadec-9-enoyl, n-C16:1) + Phosphate | cytosol | 3.1.3.27 | WP_017840508.1 | -
PSSA161: Phosphatidylserine syntase (n-C16:1) | CDP-1,2-dihexadec-9-enoylglycerol + L-Serine → CMP + H+ + Phosphatidylserine (dihexadec-9-enoyl, n-C16:1) | cytosol | 2.7.8.8 | WP_017841189.1 or WP_026130168.1 | -
PSD161: Phosphatidylserine decarboxylase (n-C16:1) | H+ + Phosphatidylserine (dihexadec-9-enoyl, n-C16:1) → CO2 + Phosphatidylethanolamine (dihexadec-9enoyl, n-C16:1) | cytosol | 4.1.1.65 | WP_017839210.1 | -
PAPA161: Phosphatidate phosphatase (n-C16:1) | H2O + 1,2-dihexadec-9-enoyl-sn-glycerol 3-phosphate → 1,2-Diacyl-sn-glycerol (dihexadec-9-enoyl, n-C16:1) + Phosphate | cytosol | - | - | -
DAGK161: Diacylglycerol kinase (n-C16:1) | 1,2-Diacyl-sn-glycerol (dihexadec-9-enoyl, n-C16:1) + ATP → ADP + H+ + 1,2-dihexadec-9-enoyl-sn-glycerol 3-phosphate | cytosol | - | WP_014148841.1 | -
APH161: Acylphosphatase (C16:1) | H2O + Hexadecanoyl-phosphate (n-C16:1) → 2 H+ + Hexadecenoate (n-C16:1) + Phosphate | cytosol | - | WP_017842470.1 | -
2AGPEAT161: 2-acyl-glycerophospho-ethanolamine acyltransferase (n-C16:1) | 2-Acyl-sn-glycero-3-phosphoethanolamine (n-C16:1) + ATP + Hexadecenoate (n-C16:1) → AMP + Phosphatidylethanolamine (dihexadec-9enoyl, n-C16:1) + Diphosphate | cytosol | - | WP_017838913.1 | -
2AGPGAT161: 2-acyl-glycerophospho-glycerol acyltransferase (n-C16:1) | 2-Acyl-sn-glycero-3-phosphoglycerol (n-C16:1) + ATP + Hexadecenoate (n-C16:1) → AMP + Phosphatidylglycerol (dihexadec-9-enoyl, n-C16:1) + Diphosphate | cytosol | - | WP_017838913.1 | -
ACPPAT180: Acyl-(acyl carrier protein):phosphate acyltransferase (C18:0) | H+ + Octadecanoyl-ACP (n-C18:0ACP) + Phosphate → Acyl carrier protein + Octadecanoyl-phosphate (n-C18:0) | cytosol | - | WP_083877629.1 or (WP_014148504.1 and WP_083877629.1) | -
APG3PAT180: Acyl-phosphate:glycerol-3-phosphate acyltransferase (C18:0) | Glycerol 3-phosphate + Octadecanoyl-phosphate (n-C18:0) → 1-octadecanoyl-sn-glycerol 3-phosphate + H+ + Phosphate | cytosol | - | WP_017841388.1 | -
AGPAT180: 1-octadecanoyl-sn-glycerol 3-phosphate O-acyltransferase (n-C18:0) | 1-octadecanoyl-sn-glycerol 3-phosphate + Octadecanoyl-ACP (n-C18:0ACP) → Acyl carrier protein + 1,2-dioctadecanoyl-sn-glycerol 3-phosphate | cytosol | 2.3.1.51 | WP_017839626.1 or WP_017840826.1 | -
DASYN180: CDP-diacylglycerol synthetase (n-C18:0) | CTP + H+ + 1,2-dioctadecanoyl-sn-glycerol 3-phosphate → CDP-1,2-dioctadecanoylglycerol + Diphosphate | cytosol | 2.7.7.41 | WP_017840438.1 | -
PGSA180: Phosphatidylglycerol synthase (n-C18:0) | CDP-1,2-dioctadecanoylglycerol + Glycerol 3-phosphate → CMP + H+ + Phosphatidylglycerophosphate (dioctadecanoyl, n-C18:0) | cytosol | 2.7.8.5 | WP_040575891.1 | -
PGPP180: Phosphatidylglycerol phosphate phosphatase (n-C18:0) | H2O + Phosphatidylglycerophosphate (dioctadecanoyl, n-C18:0) → Phosphatidylglycerol (dioctadecanoyl, n-C18:0) + Phosphate | cytosol | 3.1.3.27 | WP_017840508.1 | -
PSSA180: Phosphatidylserine syntase (n-C18:0) | CDP-1,2-dioctadecanoylglycerol + L-Serine → CMP + H+ + Phosphatidylserine (dioctadecanoyl, n-C18:0) | cytosol | 2.7.8.8 | WP_017841189.1 or WP_026130168.1 | -
PSD180: Phosphatidylserine decarboxylase (n-C18:0) | H+ + Phosphatidylserine (dioctadecanoyl, n-C18:0) → CO2 + Phosphatidylethanolamine (dioctadecanoyl, n-C18:0) | cytosol | 4.1.1.65 | WP_017839210.1 | -
PAPA180: Phosphatidate phosphatase (n-C18:0) | H2O + 1,2-dioctadecanoyl-sn-glycerol 3-phosphate → 1,2-Diacyl-sn-glycerol (dioctadecanoyl, n-C18:0) + Phosphate | cytosol | - | - | -
DAGK180: Diacylglycerol kinase (n-C18:0) | 1,2-Diacyl-sn-glycerol (dioctadecanoyl, n-C18:0) + ATP → ADP + H+ + 1,2-dioctadecanoyl-sn-glycerol 3-phosphate | cytosol | - | WP_014148841.1 | -
APH180: Acylphosphatase (C18:0) | H2O + Octadecanoyl-phosphate (n-C18:0) → 2 H+ + Octadecanoate (n-C18:0) + Phosphate | cytosol | - | WP_017842470.1 | -
2AGPEAT180: 2-acyl-glycerophospho-ethanolamine acyltransferase (n-C18:0) | 2-Acyl-sn-glycero-3-phosphoethanolamine (n-C18:0) + ATP + Octadecanoate (n-C18:0) → AMP + Phosphatidylethanolamine (dioctadecanoyl, n-C18:0) + Diphosphate | cytosol | 2.3.1.40 | WP_017838913.1 | -
2AGPGAT180: 2-acyl-glycerophospho-glycerol acyltransferase (n-C18:0) | 2-Acyl-sn-glycero-3-phosphoglycerol (n-C18:0) + ATP + Octadecanoate (n-C18:0) → AMP + Phosphatidylglycerol (dioctadecanoyl, n-C18:0) + Diphosphate | cytosol | - | WP_017838913.1 | -
ACPPAT181: Acyl-(acyl carrier protein):phosphate acyltransferase (C18:1) | H+ + Cis-octadec-11-enoyl-[acyl-carrier protein] (n-C18:1) + Phosphate → Acyl carrier protein + Octadecanoyl-phosphate (n-C18:1) | cytosol | - | WP_083877629.1 or (WP_014148504.1 and WP_083877629.1) | -
APG3PAT181: Acyl-phosphate:glycerol-3-phosphate acyltransferase (C18:1) | Glycerol 3-phosphate + Octadecanoyl-phosphate (n-C18:1) → 1-octadec-11-enoyl-sn-glycerol 3-phosphate + H+ + Phosphate | cytosol | - | WP_017841388.1 | -
AGPAT181: 1-octadec-7-enoyl-sn-glycerol 3-phosphate O-acyltransferase (n-C18:1) | 1-octadec-11-enoyl-sn-glycerol 3-phosphate + Cis-octadec-11-enoyl-[acyl-carrier protein] (n-C18:1) → Acyl carrier protein + 1,2-dioctadec-11-enoyl-sn-glycerol 3-phosphate | cytosol | 2.3.1.51 | WP_017839626.1 or WP_017840826.1 | -
DASYN181: CDP-diacylglycerol synthetase (n-C18:1) | CTP + H+ + 1,2-dioctadec-11-enoyl-sn-glycerol 3-phosphate → CDP-1,2-dioctadec-11-enoylglycerol + Diphosphate | cytosol | 2.7.7.41 | WP_017840438.1 | -
PGSA181: Phosphatidylglycerol synthase (n-C18:1) | CDP-1,2-dioctadec-11-enoylglycerol + Glycerol 3-phosphate → CMP + H+ + Phosphatidylglycerophosphate (dioctadec-11-enoyl, n-C18:1) | cytosol | 2.7.8.5 | WP_040575891.1 | -
PGPP181: Phosphatidylglycerol phosphate phosphatase (n-C18:1) | H2O + Phosphatidylglycerophosphate (dioctadec-11-enoyl, n-C18:1) → Phosphatidylglycerol (dioctadec-11-enoyl, n-C18:1) + Phosphate | cytosol | 3.1.3.27 | WP_017840508.1 | -
PSSA181: Phosphatidylserine syntase (n-C18:1) | CDP-1,2-dioctadec-11-enoylglycerol + L-Serine → CMP + H+ + Phosphatidylserine (dioctadec-11-enoyl, n-C18:1) | cytosol | 2.7.8.8 | WP_017841189.1 or WP_026130168.1 | -
PSD181: Phosphatidylserine decarboxylase (n-C18:1) | H+ + Phosphatidylserine (dioctadec-11-enoyl, n-C18:1) → CO2 + Phosphatidylethanolamine (dioctadec-11-enoyl, n-C18:1) | cytosol | 4.1.1.65 | WP_017839210.1 | -
PAPA181: Phosphatidate phosphatase (n-C18:1) | H2O + 1,2-dioctadec-11-enoyl-sn-glycerol 3-phosphate → 1,2-Diacyl-sn-glycerol (dioctadec-11-enoyl, n-C18:1) + Phosphate | cytosol | - | - | -
DAGK181: Diacylglycerol kinase (n-C18:1) | 1,2-Diacyl-sn-glycerol (dioctadec-11-enoyl, n-C18:1) + ATP → ADP + H+ + 1,2-dioctadec-11-enoyl-sn-glycerol 3-phosphate | cytosol | - | WP_014148841.1 | -
APH181: Acylphosphatase (C18:1) | H2O + Octadecanoyl-phosphate (n-C18:1) → 2 H+ + Octadecenoate (n-C18:1) + Phosphate | cytosol | - | WP_017842470.1 | -
2AGPEAT181: 2-acyl-glycerophospho-ethanolamine acyltransferase (n-C18:1) | 2-Acyl-sn-glycero-3-phosphoethanolamine (n-C18:1) + ATP + Octadecenoate (n-C18:1) → AMP + Phosphatidylethanolamine (dioctadec-11-enoyl, n-C18:1) + Diphosphate | cytosol | - | WP_017838913.1 | -
2AGPGAT181: 2-acyl-glycerophospho-glycerol acyltransferase (n-C18:1) | 2-Acyl-sn-glycero-3-phosphoglycerol (n-C18:1) + ATP + Octadecenoate (n-C18:1) → AMP + Phosphatidylglycerol (dioctadec-11-enoyl, n-C18:1) + Diphosphate | cytosol | - | WP_017838913.1 | -
G3PD2_1: Glycerol-3-phosphate dehydrogenase (NADP) | Dihydroxyacetone phosphate + H+ + NADPH → Glycerol 3-phosphate + NADP+ | cytosol | 1.1.1.94 | WP_017840981.1 | -
PGPP120pp: Phosphatidylglycerol phosphate phosphatase (periplasm, n-C14:0) | H2O + Phosphatidylglycerophosphate (didodecanoyl, n-C12:0) → Phosphatidylglycerol (didodecanoyl, n-C12:0) + Phosphate | periplasm | 3.1.3.27 | WP_017840508.1 | -
CLPNS120pp: Cardiolipin synthase (periplasmic, n-C12:0) | 2 Phosphatidylglycerol (didodecanoyl, n-C12:0) ⇌ Cardiolipin (tetradodecanoyl, n-C12:0) + Glycerol | periplasm | - | WP_017841231.1 or WP_017842407.1 | -
CLPNH120pp: Cardiolipin hydrolase (periplasm, n-C12:0) | Cardiolipin (tetradodecanoyl, n-C12:0) + H2O → H+ + 1,2-didodecanoyl-sn-glycerol 3-phosphate + Phosphatidylglycerol (didodecanoyl, n-C12:0) | periplasm | - | - | -
PLIPA2A120pp: Phospholipase A2 (phosphatidate, n-C12:0) (periplasm) | H2O + 1,2-didodecanoyl-sn-glycerol 3-phosphate → 1-dodecanoyl-sn-glycerol 3-phosphate + Dodecanoate (n-C12:0) + H+ | periplasm | 3.1.1.4 | - | -
LPLIPAL1A120pp: Lysophospholipase L1 (2-acylglycerophosphotidate, n-C12:0) (periplasm) | 1-dodecanoyl-sn-glycerol 3-phosphate + H2O → Dodecanoate (n-C12:0) + Glycerol 3-phosphate + H+ | periplasm | 3.1.1.5 | WP_017841793.1 | -
PLIPA1G120pp: Phospholipase A1 (phosphatidylglycerol, n-C12:0) (periplasm) | H2O + Phosphatidylglycerol (didodecanoyl, n-C12:0) → 2-Acyl-sn-glycero-3-phosphoglycerol (n-C12:0) + Dodecanoate (n-C12:0) + H+ | periplasm | - | - | -
CLPNS140pp: Cardiolipin synthase (periplasmic, n-C14:0) | 2 Phosphatidylglycerol (ditetradecanoyl, n-C14:0) ⇌ Cardiolipin (tetratetradecanoyl, n-C14:0) + Glycerol | periplasm | - | WP_017841231.1 | -
CLPNH140pp: Cardiolipin hydrolase (periplasm, n-C14:0) | Cardiolipin (tetratetradecanoyl, n-C14:0) + H2O → H+ + 1,2-ditetradecanoyl-sn-glycerol 3-phosphate + Phosphatidylglycerol (ditetradecanoyl, n-C14:0) | periplasm | - | - | -
PLIPA2A140pp: Phospholipase A2 (phosphatidate, n-C14:0) (periplasm) | H2O + 1,2-ditetradecanoyl-sn-glycerol 3-phosphate → 1-tetradecanoyl-sn-glycerol 3-phosphate + H+ + Tetradecanoate (n-C14:0) | periplasm | 3.1.1.4 | - | -
LPLIPAL1A140pp: Lysophospholipase L1 (2-acylglycerophosphotidate, n-C14:0) (periplasm) | 1-tetradecanoyl-sn-glycerol 3-phosphate + H2O → Glycerol 3-phosphate + H+ + Tetradecanoate (n-C14:0) | periplasm | 3.1.1.5 | WP_017841793.1 | -
PLIPA1G140pp: Phospholipase A1 (phosphatidylglycerol, n-C14:0) (periplasm) | H2O + Phosphatidylglycerol (ditetradecanoyl, n-C14:0) → 2-Acyl-sn-glycero-3-phosphoglycerol (n-C14:0) + H+ + Tetradecanoate (n-C14:0) | periplasm | - | - | -
CLPNS141pp: Cardiolipin synthase (periplasmic, n-C14:1) | 2 Phosphatidylglycerol (ditetradec-7-enoyl, n-C14:1) ⇌ Cardiolipin (tetratetradec-7-enoyl, n-C14:1) + Glycerol | periplasm | - | WP_017841231.1 | -
CLPNH141pp: Cardiolipin hydrolase (periplasm, n-C14:1) | Cardiolipin (tetratetradec-7-enoyl, n-C14:1) + H2O → H+ + 1,2-ditetradec-7-enoyl-sn-glycerol 3-phosphate + Phosphatidylglycerol (ditetradec-7-enoyl, n-C14:1) | periplasm | - | - | -
PLIPA2A141pp: Phospholipase A2 (phosphatidate, n-C14:1) (periplasm) | H2O + 1,2-ditetradec-7-enoyl-sn-glycerol 3-phosphate → 1-tetradec-7-enoyl-sn-glycerol 3-phosphate + H+ + Tetradecenoate (n-C14:1) | periplasm | 3.1.1.4 | - | -
LPLIPAL1A141pp: Lysophospholipase L1 (2-acylglycerophosphotidate, n-C14:1) (periplasm) | 1-tetradec-7-enoyl-sn-glycerol 3-phosphate + H2O → Glycerol 3-phosphate + H+ + Tetradecenoate (n-C14:1) | periplasm | 3.1.1.5 | WP_017841793.1 | -
PLIPA1G141pp: Phospholipase A1 (phosphatidylglycerol, n-C14:1) (periplasm) | H2O + Phosphatidylglycerol (ditetradec-7-enoyl, n-C14:1) → 2-Acyl-sn-glycero-3-phosphoglycerol (n-C14:1) + H+ + Tetradecenoate (n-C14:1) | periplasm | - | - | -
CLPNS160pp: Cardiolipin synthase (periplasmic, n-C16:0) | 2 Phosphatidylglycerol (dihexadecanoyl, n-C16:0) ⇌ Cardiolipin (tetrahexadecanoyl, n-C16:0) + Glycerol | periplasm | - | WP_017841231.1 or WP_017842407.1 | -
CLPNH160pp: Cardiolipin hydrolase (periplasm, n-C16:0) | Cardiolipin (tetrahexadecanoyl, n-C16:0) + H2O → H+ + 1,2-dihexadecanoyl-sn-glycerol 3-phosphate + Phosphatidylglycerol (dihexadecanoyl, n-C16:0) | periplasm | - | - | -
PLIPA2A160pp: Phospholipase A2 (phosphatidate, n-C16:0) (periplasm) | H2O + 1,2-dihexadecanoyl-sn-glycerol 3-phosphate → 1-hexadecanoyl-sn-glycerol 3-phosphate + H+ + Hexadecanoate (n-C16:0) | periplasm | 3.1.1.4 | - | -
LPLIPAL1A160pp: Lysophospholipase L1 (2-acylglycerophosphotidate, n-C16:0) (periplasm) | 1-hexadecanoyl-sn-glycerol 3-phosphate + H2O → Glycerol 3-phosphate + H+ + Hexadecanoate (n-C16:0) | periplasm | 3.1.1.5 | WP_017841793.1 | -
PLIPA1G160pp: Phospholipase A1 (phosphatidylglycerol, n-C16:0) (periplasm) | H2O + Phosphatidylglycerol (dihexadecanoyl, n-C16:0) → 2-Acyl-sn-glycero-3-phosphoglycerol (n-C16:0) + H+ + Hexadecanoate (n-C16:0) | periplasm | - | - | -
CLPNS161pp: Cardiolipin synthase (periplasmic, n-C16:1) | 2 Phosphatidylglycerol (dihexadec-9-enoyl, n-C16:1) ⇌ Cardiolipin (tetrahexadec-9-enoyl, n-C16:1) + Glycerol | periplasm | - | WP_017841231.1 or WP_017842407.1 | -
CLPNH161pp: Cardiolipin hydrolase (periplasm, n-C16:1) | Cardiolipin (tetrahexadec-9-enoyl, n-C16:1) + H2O → H+ + 1,2-dihexadec-9-enoyl-sn-glycerol 3-phosphate + Phosphatidylglycerol (dihexadec-9-enoyl, n-C16:1) | periplasm | - | - | -
PLIPA2A161pp: Phospholipase A2 (phosphatidate, n-C16:1) (periplasm) | H2O + 1,2-dihexadec-9-enoyl-sn-glycerol 3-phosphate → 1-hexadec-9-enoyl-sn-glycerol 3-phosphate + H+ + Hexadecenoate (n-C16:1) | periplasm | - | - | -
LPLIPAL1A161pp: Lysophospholipase L1 (2-acylglycerophosphotidate, n-C16:1) (periplasm) | 1-hexadec-9-enoyl-sn-glycerol 3-phosphate + H2O → Glycerol 3-phosphate + H+ + Hexadecenoate (n-C16:1) | periplasm | - | WP_017841793.1 | -
PLIPA1G161pp: Phospholipase A1 (phosphatidylglycerol, n-C16:1) (periplasm) | H2O + Phosphatidylglycerol (dihexadec-9-enoyl, n-C16:1) → 2-Acyl-sn-glycero-3-phosphoglycerol (n-C16:1) + H+ + Hexadecenoate (n-C16:1) | periplasm | - | - | -
CLPNS180pp: Cardiolipin synthase (periplasmic, n-C18:0) | 2 Phosphatidylglycerol (dioctadecanoyl, n-C18:0) ⇌ Cardiolipin (tetraoctadecanoyl, n-C18:0) + Glycerol | periplasm | - | WP_017841231.1 or WP_017842407.1 | -
CLPNH180pp: Cardiolipin hydrolase (periplasm, n-C18:0) | Cardiolipin (tetraoctadecanoyl, n-C18:0) + H2O → H+ + 1,2-dioctadecanoyl-sn-glycerol 3-phosphate + Phosphatidylglycerol (dioctadecanoyl, n-C18:0) | periplasm | - | - | -
PLIPA2A180pp: Phospholipase A2 (phosphatidate, n-C18:0) (periplasm) | H2O + 1,2-dioctadecanoyl-sn-glycerol 3-phosphate → 1-octadecanoyl-sn-glycerol 3-phosphate + H+ + Octadecanoate (n-C18:0) | periplasm | 3.1.1.4 | - | -
LPLIPAL1A180pp: Lysophospholipase L1 (2-acylglycerophosphotidate, n-C18:0) (periplasm) | 1-octadecanoyl-sn-glycerol 3-phosphate + H2O → Glycerol 3-phosphate + H+ + Octadecanoate (n-C18:0) | periplasm | 3.1.1.5 | WP_017841793.1 | -
PLIPA1G180pp: Phospholipase A1 (phosphatidylglycerol, n-C18:0) (periplasm) | H2O + Phosphatidylglycerol (dioctadecanoyl, n-C18:0) → 2-Acyl-sn-glycero-3-phosphoglycerol (n-C18:0) + H+ + Octadecanoate (n-C18:0) | periplasm | - | - | -
CLPNS181pp: Cardiolipin synthase (periplasmic, n-C18:1) | 2 Phosphatidylglycerol (dioctadec-11-enoyl, n-C18:1) ⇌ Cardiolipin (tetraoctadec-11-enoyl, n-C18:1) + Glycerol | periplasm | - | WP_017841231.1 or WP_017842407.1 | -
CLPNH181pp: Cardiolipin hydrolase (periplasm, n-C18:1) | Cardiolipin (tetraoctadec-11-enoyl, n-C18:1) + H2O → H+ + 1,2-dioctadec-11-enoyl-sn-glycerol 3-phosphate + Phosphatidylglycerol (dioctadec-11-enoyl, n-C18:1) | periplasm | - | - | -
PLIPA2A181pp: Phospholipase A2 (phosphatidate, n-C18:1) (periplasm) | H2O + 1,2-dioctadec-11-enoyl-sn-glycerol 3-phosphate → 1-octadec-11-enoyl-sn-glycerol 3-phosphate + H+ + Octadecenoate (n-C18:1) | periplasm | - | - | -
LPLIPAL1A181pp: Lysophospholipase L1 (2-acylglycerophosphotidate, n-C18:1) (periplasm) | 1-octadec-11-enoyl-sn-glycerol 3-phosphate + H2O → Glycerol 3-phosphate + H+ + Octadecenoate (n-C18:1) | periplasm | - | WP_017841793.1 | -
PLIPA1G181pp: Phospholipase A1 (phosphatidylglycerol, n-C18:1) (periplasm) | H2O + Phosphatidylglycerol (dioctadec-11-enoyl, n-C18:1) → 2-Acyl-sn-glycero-3-phosphoglycerol (n-C18:1) + H+ + Octadecenoate (n-C18:1) | periplasm | - | - | -
PGPP140pp: Phosphatidylglycerol phosphate phosphatase (periplasm, n-C14:0) | H2O + Phosphatidylglycerophosphate (ditetradecanoyl, n-C14:0) → Phosphatidylglycerol (ditetradecanoyl, n-C14:0) + Phosphate | periplasm | - | WP_017840508.1 | -
PGPP141pp: Phosphatidylglycerol phosphate phosphatase (periplasm, n-C14:1) | H2O + Phosphatidylglycerophosphate (ditetradec-7-enoyl, n-C14:1) → Phosphatidylglycerol (ditetradec-7-enoyl, n-C14:1) + Phosphate | periplasm | - | WP_017840508.1 | -
PGPP160pp: Phosphatidylglycerol phosphate phosphatase (periplasm, n-C16:0) | H2O + Phosphatidylglycerophosphate (dihexadecanoyl, n-C16:0) → Phosphatidylglycerol (dihexadecanoyl, n-C16:0) + Phosphate | periplasm | 3.1.3.27 | WP_017840508.1 | -
PGPP161pp: Phosphatidylglycerol phosphate phosphatase (periplasm, n-C16:1) | H2O + Phosphatidylglycerophosphate (dihexadec-9-enoyl, n-C16:1) → Phosphatidylglycerol (dihexadec-9-enoyl, n-C16:1) + Phosphate | periplasm | 3.1.3.27 | WP_017840508.1 | -
PGPP180pp: Phosphatidylglycerol phosphate phosphatase (periplasm, n-C18:0) | H2O + Phosphatidylglycerophosphate (dioctadecanoyl, n-C18:0) → Phosphatidylglycerol (dioctadecanoyl, n-C18:0) + Phosphate | periplasm | 3.1.3.27 | WP_017840508.1 | -
PGPP181pp: Phosphatidylglycerol phosphate phosphatase (periplasm, n-C18:1) | H2O + Phosphatidylglycerophosphate (dioctadec-11-enoyl, n-C18:1) → Phosphatidylglycerol (dioctadec-11-enoyl, n-C18:1) + Phosphate | periplasm | 3.1.3.27 | WP_017840508.1 | -
PLIPA1E120pp: Phospholipase A1 (phosphatidylethanolamine, n-C12:0) (periplasm) | H2O + Phosphatidylethanolamine (didodecanoyl, n-C12:0) → 2-Acyl-sn-glycero-3-phosphoethanolamine (n-C12:0) + Dodecanoate (n-C12:0) + H+ | periplasm | - | - | -
PLIPA1E140pp: Phospholipase A1 (phosphatidylethanolamine, n-C14:0) (periplasm) | H2O + Phosphatidylethanolamine (ditetradecanoyl, n-C14:0) → 2-Acyl-sn-glycero-3-phosphoethanolamine (n-C14:0) + H+ + Tetradecanoate (n-C14:0) | periplasm | - | - | -
PLIPA1E141pp: Phospholipase A1 (phosphatidylethanolamine, n-C14:1) (periplasm) | H2O + Phosphatidylethanolamine (ditetradec-7-enoyl, n-C14:1) → 2-Acyl-sn-glycero-3-phosphoethanolamine (n-C14:1) + H+ + Tetradecenoate (n-C14:1) | periplasm | - | - | -
PLIPA1E161pp: Phospholipase A1 (phosphatidylethanolamine, n-C16:1) (periplasm) | H2O + Phosphatidylethanolamine (dihexadec-9enoyl, n-C16:1) → 2-Acyl-sn-glycero-3-phosphoethanolamine (n-C16:1) + H+ + Hexadecenoate (n-C16:1) | periplasm | - | - | -
PLIPA1E181pp: Phospholipase A1 (phosphatidylethanolamine, n-C18:1) (periplasm) | H2O + Phosphatidylethanolamine (dioctadec-11-enoyl, n-C18:1) → 2-Acyl-sn-glycero-3-phosphoethanolamine (n-C18:1) + H+ + Octadecenoate (n-C18:1) | periplasm | - | - | -
PLIPA2E120pp: Phospholipase A2 (phosphatidylethanolamine, n-C12:0) (periplasm) | H2O + Phosphatidylethanolamine (didodecanoyl, n-C12:0) → 1-Acyl-sn-glycero-3-phosphoethanolamine (n-C12:0) + Dodecanoate (n-C12:0) + H+ | periplasm | - | - | -
LPLIPAL1E120pp: Lysophospholipase L1 (2-acylglycerophosphoethanolamine, n-C12:0) (periplasm) | 1-Acyl-sn-glycero-3-phosphoethanolamine (n-C12:0) + H2O → Dodecanoate (n-C12:0) + Sn-Glycero-3-phosphoethanolamine + H+ | periplasm | - | WP_017841793.1 | -
PLIPA2E160pp: Phospholipase A2 (phosphatidylethanolamine, n-C16:0) (periplasm) | H2O + Phosphatidylethanolamine (dihexadecanoyl, n-C16:0) → 1-Acyl-sn-glycero-3-phosphoethanolamine (n-C16:0) + H+ + Hexadecanoate (n-C16:0) | periplasm | - | - | -
LPLIPAL1E160pp: Lysophospholipase L1 (2-acylglycerophosphoethanolamine, n-C16:0) (periplasm) | 1-Acyl-sn-glycero-3-phosphoethanolamine (n-C16:0) + H2O → Sn-Glycero-3-phosphoethanolamine + H+ + Hexadecanoate (n-C16:0) | periplasm | - | WP_017841793.1 | -
PLIPA2E161pp: Phospholipase A2 (phosphatidylethanolamine, n-C16:1) (periplasm) | H2O + Phosphatidylethanolamine (dihexadec-9enoyl, n-C16:1) → 1-Acyl-sn-glycero-3-phosphoethanolamine (n-C16:1) + H+ + Hexadecenoate (n-C16:1) | periplasm | - | - | -
LPLIPAL1E161pp: Lysophospholipase L1 (2-acylglycerophosphoethanolamine, n-C16:1) (periplasm) | 1-Acyl-sn-glycero-3-phosphoethanolamine (n-C16:1) + H2O → Sn-Glycero-3-phosphoethanolamine + H+ + Hexadecenoate (n-C16:1) | periplasm | - | WP_017841793.1 | -
PLIPA2E180pp: Phospholipase A2 (phosphatidylethanolamine, n-C18:0) (periplasm) | H2O + Phosphatidylethanolamine (dioctadecanoyl, n-C18:0) → 1-Acyl-sn-glycero-3-phosphoethanolamine (n-C18:0) + H+ + Octadecanoate (n-C18:0) | periplasm | - | - | -
LPLIPAL1E180pp: Lysophospholipase L1 (2-acylglycerophosphoethanolamine, n-C18:0) (periplasm) | 1-Acyl-sn-glycero-3-phosphoethanolamine (n-C18:0) + H2O → Sn-Glycero-3-phosphoethanolamine + H+ + Octadecanoate (n-C18:0) | periplasm | - | WP_017841793.1 | -
PLIPA2E181pp: Phospholipase A2 (phosphatidylethanolamine, n-C18:1) (periplasm) | H2O + Phosphatidylethanolamine (dioctadec-11-enoyl, n-C18:1) → 1-Acyl-sn-glycero-3-phosphoethanolamine (n-C18:1) + H+ + Octadecenoate (n-C18:1) | periplasm | - | - | -
LPLIPAL1E181pp: Lysophospholipase L1 (2-acylglycerophosphoethanolamine, n-C18:1) (periplasm) | 1-Acyl-sn-glycero-3-phosphoethanolamine (n-C18:1) + H2O → Sn-Glycero-3-phosphoethanolamine + H+ + Octadecenoate (n-C18:1) | periplasm | - | WP_017841793.1 | -

Genes: WP_017838913.1, WP_083877629.1, WP_014148504.1, WP_017839626.1, WP_017840826.1, WP_017841304.1, WP_017841388.1, WP_017842470.1, WP_017841231.1, WP_017842407.1, WP_014148841.1, WP_017840438.1, WP_017840981.1, WP_017841793.1, WP_017840508.1, WP_040575891.1, WP_017839210.1, WP_017841189.1, WP_026130168.1